# Chlorocyclohexane and chlorobenzene degradation - Roseobacter litoralis
KEGG pathway rli00361
Organism: Roseobacter litoralis (Prokaryotes > Bacteria > Alphaproteobacteria > Roseobacter)
Genes are placed on KEGG's reference pathway by orthology. The organism may not use every step.
Class: Metabolism > Xenobiotics biodegradation and metabolism

Reactions:
* Chloroacetic acid => Glycolate. Chloroacetic acid + H2O <=> Glycolate + Hydrochloric acid (R05287, EC 3.8.1.2, 3.8.1.3). Catalysed by 2-haloacid dehalogenase: RLO149_c005040, RLO149_c042630; haloacetate dehalogenase: dehH (RLO149_c016110).
